Organism: Mus musculus (translated from human by orthology)
Evidence: text mining, prediction, high-throughput screens or automatic expansion of pathway diagrams; not curated as such by hand

Text-mined or predicted regulation:
1. Ncoa1 (Nuclear receptor coactivator 1) induces transcription of [this gene product] [ExTRI; PMID 17395694]
2. Ncoa2 (Nuclear receptor coactivator 2) induces transcription of [this gene product] [ExTRI; PMID 17395694]
3. Transcription factors without a cited paper, each regulates transcription of [this gene product]: Ctcf, E2f1, Tfap2c [PAZAR, DoRothEA confidence D]

Target: Klrc1
Identifier: Q9WU32